# RNA biosynthesis > transcriptional regulation > NF-Y transcription factor complex > component NF-YC

Organism: Anthoceros agrestis
Source: MapMan bin assignment (PLAZA 5.0)

Genes assigned to this bin (2):
- AagrBONN_evm.TU.Sc2ySwM_228.533
- AagrBONN_evm.TU.Sc2ySwM_228.2547

Identifier: 15.5.49.3
Parent bin: RNA biosynthesis > transcriptional regulation > NF-Y transcription factor complex
